Organism: Coffea canephora
Source: MapMan bin assignment (PLAZA 5.0)

Genes assigned to this bin (4):
Cc00_g05700, Cc00_g05710, Cc00_g05720, Cc00_g05730

MapMan bin: Nucleotide metabolism > pyrimidines > catabolism > dihydopyrimidine aminohydrolase (PYD2)
Identifier: 6.2.4.4
Parent bin: Nucleotide metabolism > pyrimidines > catabolism
